# Arginine biosynthesis - Rhodothermus marinus DSM 4252
KEGG pathway rmr00220
Organism: Rhodothermus marinus DSM 4252 (Prokaryotes > Bacteria > Rhodothermota > Rhodothermus)
Projected from a reference pathway through KEGG orthologs, so not all of it need apply to this organism.
Class: Metabolism > Amino acid metabolism

[Arginine biosynthesis, glutamate => acetylcitrulline => arginine (module M00845, partly present)]
(1) L-Glutamate => N-Acetyl-L-glutamate. Acetyl-CoA + L-Glutamate <=> CoA + N-Acetyl-L-glutamate (R00259, EC 2.3.1.1). Catalysed by amino-acid N-acetyltransferase: Rmar_2578.
(2) N-Acetyl-L-glutamate => N-Acetyl-L-glutamate 5-phosphate. ATP + N-Acetyl-L-glutamate <=> ADP + N-Acetyl-L-glutamate 5-phosphate (R02649, EC 2.7.2.8). Catalysed by acetylglutamate kinase: Rmar_0945.
(3) N-Acetyl-L-glutamate 5-phosphate => N-Acetyl-L-glutamate 5-semialdehyde. Reaction R03443. No gene is listed for this step.
(4) N-Acetyl-L-glutamate 5-semialdehyde => N-Acetylornithine. N-Acetylornithine + 2-Oxoglutarate <=> N-Acetyl-L-glutamate 5-semialdehyde + L-Glutamate (R02283, EC 2.6.1.11). Catalysed by acetylornithine/N-succinyldiaminopimelate aminotransferase: Rmar_0947.
(5) N-Acetylornithine + Carbamoyl phosphate => N-Acetyl-L-citrulline. Carbamoyl phosphate + N-Acetylornithine <=> Orthophosphate + N-Acetyl-L-citrulline (R07245, EC 2.1.3.9). Catalysed by N-acetylornithine carbamoyltransferase: Rmar_0946.
(6) N-Acetyl-L-citrulline => L-Citrulline. N-Acetyl-L-citrulline + H2O <=> Acetate + L-Citrulline (R09107, EC 3.5.1.16). Catalysed by acetylornithine deacetylase: Rmar_1622, Rmar_0377.
(7) L-Citrulline + L-Aspartate => N-(L-Arginino)succinate. ATP + L-Citrulline + L-Aspartate <=> AMP + Diphosphate + N-(L-Arginino)succinate (R01954, EC 6.3.4.5). Catalysed by argininosuccinate synthase: Rmar_0950.
(8) N-(L-Arginino)succinate => L-Arginine + Fumarate. N-(L-Arginino)succinate <=> Fumarate + L-Arginine (R01086, EC 4.3.2.1). Catalysed by argininosuccinate lyase: Rmar_1625.

[Ornithine-ammonia cycle (module M00978, partly present)]
(1) Ammonia => L-Glutamine. ATP + L-Glutamate + Ammonia <=> ADP + Orthophosphate + L-Glutamine (R00253, EC 6.3.1.2). Catalysed by glutamine synthetase: Rmar_1443, Rmar_2149.
(2) L-Glutamine => Carbamoyl phosphate. 2 ATP + L-Glutamine + HCO3- + H2O <=> 2 ADP + Orthophosphate + L-Glutamate + Carbamoyl phosphate (R00575, EC 6.3.5.5). Catalysed by carbamoyl-phosphate synthase large subunit: Rmar_2001; carbamoyl-phosphate synthase small subunit: Rmar_2002.
(3) Carbamoyl phosphate => L-Citrulline. Reaction R01398. No gene is listed for this step.
(4) L-Citrulline => N-(L-Arginino)succinate. Reaction R01954 (Rmar_0950), as in step 7 of module M00845.
(5) N-(L-Arginino)succinate => L-Arginine. Reaction R01086 (Rmar_1625), as in step 8 of module M00845.
(6) L-Arginine => CO2 + Ammonia. L-Arginine + 2 H2O <=> L-Ornithine + CO2 + 2 Ammonia (R13308, EC 3.5.3.27). Catalysed by arginine dihydrolase: Rmar_1802.

[Further reactions]
N-Acetylornithine => L-Ornithine. N-Acetylornithine + H2O <=> Acetate + L-Ornithine (R00669, EC 3.5.1.16). Catalysed by acetylornithine deacetylase: Rmar_1622, Rmar_0377.
LysW-L-glutamyl 5-phosphate => LysW-L-glutamate 5-semialdehyde. LysW-L-glutamyl 5-phosphate + NADPH + H+ <=> LysW-L-glutamate 5-semialdehyde + NADP+ + Orthophosphate (R10931, EC 1.2.1.106). Catalysed by [amino group carrier protein]-6-phospho-L-2-aminoadipate/5-phospho-L-glutamate reductase: Rmar_0948.
L-Glutamate <=> Ammonia. L-Glutamate + NAD+ + H2O <=> 2-Oxoglutarate + Ammonia + NADH + H+ (R00243, EC 1.4.1.3). Catalysed by glutamate dehydrogenase (NAD(P)+): Rmar_2129.
L-Glutamate <=> Ammonia. L-Glutamate + NADP+ + H2O <=> 2-Oxoglutarate + Ammonia + NADPH + H+ (R00248, EC 1.4.1.3). Catalysed by glutamate dehydrogenase (NAD(P)+): Rmar_2129.
L-Arginine <=> L-Citrulline. L-Arginine + H2O <=> L-Citrulline + Ammonia (R00552, EC 3.5.3.6). Catalysed by arginine deiminase: Rmar_2490.
L-Glutamine => Ammonia. L-Glutamine + H2O <=> L-Glutamate + Ammonia (R00256, EC 3.5.1.2, 6.3.5.5). Catalysed by carbamoyl-phosphate synthase large subunit: Rmar_2001; carbamoyl-phosphate synthase small subunit: Rmar_2002; phosphoribosylformylglycinamidine synthase subunit PurQ / glutaminase: Rmar_2306.
2-Oxoglutarate => L-Glutamate. L-Aspartate + 2-Oxoglutarate <=> Oxaloacetate + L-Glutamate (R00355, EC 2.6.1.1). Catalysed by aspartate aminotransferase: Rmar_0257.

[Compounds on the reference map, across all species]
CO2; Ammonia; L-Glutamate; 2-Oxoglutarate; L-Aspartate; L-Arginine; L-Glutamine; L-Ornithine; Urea; Fumarate; Carbamoyl phosphate; HCO3-; L-Citrulline; N-Acetylornithine; N-Acetyl-L-glutamate; Urea-1-carboxylate; N-Acetyl-L-glutamate 5-semialdehyde; N-(L-Arginino)succinate; N-Acetyl-L-glutamate 5-phosphate; N-Acetyl-L-citrulline; LysW-L-glutamate; LysW-L-glutamyl 5-phosphate; LysW-L-glutamate 5-semialdehyde; LysW-L-ornithine

[Related pathways]
Citrate cycle (TCA cycle); Pyrimidine metabolism; Alanine, aspartate and glutamate metabolism; Arginine and proline metabolism; D-Amino acid metabolism; Nitrogen metabolism
